Transport in Planomicrobium glaciei CGMCC 1 6846
Subsystem of EMBL GEMs Planomicrobium glaciei CGMCC 1 6846, a genome-scale metabolic model of Planomicrobium glaciei CGMCC 1 6846. It holds 97 reactions and 115 genes.
The model file names no subsystems; reactions are grouped by the subsystem or pathway that their identifiers have in BiGG, VMH, KEGG or MetaCyc, so a group may be only a fragment of its pathway.

1. 2 Phosphoglycolate transport inout via proton symport (2PGLYCt6)
   H+ [extracellular space] + 2-Phosphoglycolate [extracellular space] <=> 2-Phosphoglycolate [cytosol] + H+ [cytosol]

2. 3  AMP transport inout via proton symport (3AMPt6)
   3'-AMP [extracellular space] + H+ [extracellular space] <=> H+ [cytosol] + 3'-AMP [cytosol]

3. 3  CMP transport in via proton symport (3CMPt6)
   3'-cmp [extracellular space] + H+ [extracellular space] <=> H+ [cytosol] + 3'-cmp [cytosol]

4. Guanosine 3  phsophate transport inout via proton symport (3GMPt6)
   3'-GMP [extracellular space] + H+ [extracellular space] <=> H+ [cytosol] + 3'-GMP [cytosol]

5. 3  UMP transport in via proton symport (3UMPt6)
   3'-UMP [extracellular space] + H+ [extracellular space] <=> H+ [cytosol] + 3'-UMP [cytosol]

6. 5 Methylthio D ribose transport inout via proton symport (5MTRt2)
   5-Methylthio-D-ribose [extracellular space] + H+ [extracellular space] <=> 5-Methylthio-D-ribose [cytosol] + H+ [cytosol]

7. L arabinitol transport via passive diffusion (ABTt_1)
   L Arabinitol [extracellular space] <=> L Arabinitol [cytosol]

8. Adenosine transport in via proton symport (ADNt2)
   Adenosine [extracellular space] + H+ [extracellular space] => Adenosine [cytosol] + H+ [cytosol]
   Genes: WP_074508861.1

9. L-arabinose transport via ABC system (ARBabc), EC 3.6.3.17
   ATP [cytosol] + H2O [cytosol] + L-Arabinose [extracellular space] => ADP [cytosol] + L-Arabinose [cytosol] + H+ [cytosol] + Phosphate [cytosol]
   Genes: WP_053166112.1 and WP_074510050.1 and WP_074510079.1

10. L asparagine reversible transport via proton symport (ASNt2r)
   L-Asparagine [extracellular space] + H+ [extracellular space] <=> L-Asparagine [cytosol] + H+ [cytosol]

11. L aspartate reversible transport via proton symport (ASPt2r)
   L-Aspartate [extracellular space] + H+ [extracellular space] <=> L-Aspartate [cytosol] + H+ [cytosol]
   Genes: WP_074509627.1

12. R R  butanediol transport (BTDt_RR)
   R R 2 3 Butanediol [cytosol] <=> R R 2 3 Butanediol [extracellular space]

13. Butanesulfonate transport via ABC system (BUTSabc)
   ATP [cytosol] + H2O [cytosol] + Butanesulfonate [extracellular space] => ADP [cytosol] + H+ [cytosol] + Phosphate [cytosol] + Butanesulfonate [cytosol]

14. Cadmium transport out via ABC system (CD2abc1), EC 3.6.3.46
   ATP [cytosol] + Cadmium [cytosol] + H2O [cytosol] => ADP [cytosol] + H+ [cytosol] + Phosphate [cytosol] + Cadmium [extracellular space]
   Genes: WP_074510739.1

15. Cadminum transport out via antiport (CD2t4)
   Cadmium [cytosol] + H+ [extracellular space] + Potassium [extracellular space] => H+ [cytosol] + Potassium [cytosol] + Cadmium [extracellular space]
   Genes: WP_074510354.1

16. Choline transport via ABC system (CHLabc)
   ATP [cytosol] + H2O [cytosol] + Choline [extracellular space] => ADP [cytosol] + Choline [cytosol] + H+ [cytosol] + Phosphate [cytosol]
   Genes: (WP_051413819.1 and WP_074510112.1) or (WP_051413819.1 and WP_074509300.1 and WP_074509301.1)

17. Choline sulfate transport in via ABC system (CHOLSabc_1)
   ATP [cytosol] + H2O [cytosol] + Choline sulfate [extracellular space] => ADP [cytosol] + H+ [cytosol] + Phosphate [cytosol] + Choline sulfate [cytosol]
   Genes: WP_051413819.1 and WP_074509300.1 and WP_074509301.1

18. Chloride transport via proton antiport (2:1) (periplasm) (CLt3r_2)
   H+ [cytosol] + 2 Chloride [extracellular space] <=> 2 Chloride [cytosol] + H+ [extracellular space]

19. Cobalt transport via ABC system (COabc)
   ATP [cytosol] + H2O [cytosol] + Co2+ [extracellular space] => ADP [cytosol] + Co2+ [cytosol] + H+ [cytosol] + Phosphate [cytosol]
   Genes: (WP_074510918.1 and WP_083335357.1) or (WP_074511475.1 and WP_074511477.1 and WP_074511479.1)

20. Copper export via ATPase (Cut1), EC 3.6.3.4
   ATP [cytosol] + Cu2+ [cytosol] + H2O [cytosol] => ADP [cytosol] + H+ [cytosol] + Phosphate [cytosol] + Cu2+ [extracellular space]
   Genes: WP_074508626.1 or WP_074509397.1 or WP_074510713.1

21. Cytidine transport in via proton symport (CYTDt2)
   Cytidine [extracellular space] + H+ [extracellular space] => Cytidine [cytosol] + H+ [cytosol]
   Genes: WP_074508813.1 or WP_074508861.1

22. D-alanine transport via proton symport (DALAt2r)
   D-Alanine [extracellular space] + H+ [extracellular space] <=> D-Alanine [cytosol] + H+ [cytosol]
   Genes: WP_074510546.1 or WP_074511569.1 or WP_074511784.1

23. Dipeptide transport via ABC system  cgly (DIPEPabc15)
   ATP [cytosol] + H2O [cytosol] + Cys-Gly [extracellular space] => ADP [cytosol] + Cys-Gly [cytosol] + H+ [cytosol] + Phosphate [cytosol]
   Genes: WP_036804289.1 and WP_036804290.1 and WP_074510297.1 and WP_074511724.1

24. D-serine transport via proton symport (DSERt2)
   H+ [extracellular space] + D-Serine [extracellular space] <=> H+ [cytosol] + D-Serine [cytosol]
   Genes: WP_074511569.1

25. Iron (II) transport via ABC system (FE2abc)
   ATP [cytosol] + H2O [cytosol] + Fe2+ [extracellular space] => ADP [cytosol] + Fe2+ [cytosol] + H+ [cytosol] + Phosphate [cytosol]
   Genes: WP_074511814.1

26. D-fructose transport via PEP:Pyr PTS (FRUpts)
   Phosphoenolpyruvate [cytosol] + D-Fructose [extracellular space] => D-Fructose 1-phosphate [cytosol] + Pyruvate [cytosol]
   Genes: WP_074510396.1 or (WP_036804699.1 and WP_074510393.1 and WP_074510396.1)

27. D-fructose transport in via proton symport (periplasm) (FRUt3)
   D-Fructose [periplasm] + H+ [periplasm] => D-Fructose [cytosol] + H+ [cytosol]
   Genes: WP_074509026.1

28. Fumarate reversible transport via symport (FUMt2r)
   Fumarate [extracellular space] + H+ [extracellular space] <=> Fumarate [cytosol] + H+ [cytosol]
   Genes: WP_074509033.1 or WP_074509145.1

29. D galactose transport in via proton symport (GALt2)
   D-Galactose [extracellular space] + H+ [extracellular space] => D-Galactose [cytosol] + H+ [cytosol]
   Genes: WP_074509004.1

30. Galactitol transport via PEP:Pyr PTS (GALTpts)
   Phosphoenolpyruvate [cytosol] + Galactitol [extracellular space] => Galactitol 1-phosphate [cytosol] + Pyruvate [cytosol]
   Genes: WP_074509055.1 and WP_074509056.1 and WP_083335252.1

31. D-galacturonate transport via proton symport, reversible (GALURt2r)
   D-Galacturonate [extracellular space] + H+ [extracellular space] <=> D-Galacturonate [cytosol] + H+ [cytosol]
   Genes: WP_083335240.1

32. D-glucose transport via ABC system (GLCabc), EC 3.6.3.17
   ATP [cytosol] + H2O [cytosol] + D-Glucose [extracellular space] => ADP [cytosol] + D-Glucose [cytosol] + H+ [cytosol] + Phosphate [cytosol]
   Genes: WP_036808067.1 and WP_074509808.1 and WP_074509986.1

33. D gluconate transport via proton symport (GLCNt2ir)
   H+ [extracellular space] + D Gluconate [extracellular space] => H+ [cytosol] + D Gluconate [cytosol]

34. D-gluconate transport via proton symport, reversible (GLCNt2r)
   D-Gluconate [extracellular space] + H+ [extracellular space] <=> D-Gluconate [cytosol] + H+ [cytosol]
   Genes: WP_074509999.1

35. D-glucose transport via PEP:Pyr PTS (GLCpts)
   Phosphoenolpyruvate [cytosol] + D-Glucose [extracellular space] => D-Glucose 6-phosphate [cytosol] + Pyruvate [cytosol]
   Genes: WP_036804699.1 and WP_074509624.1 and WP_074510393.1

36. D-glucuronate transport via proton symport, reversible (GLCURt2r)
   D-Glucuronate [extracellular space] + H+ [extracellular space] <=> D-Glucuronate [cytosol] + H+ [cytosol]
   Genes: WP_083335240.1

37. L-glutamine transport via ABC system (GLNabc), EC 3.6.3.21
   ATP [cytosol] + H2O [cytosol] + L-Glutamine [extracellular space] => ADP [cytosol] + L-Glutamine [cytosol] + H+ [cytosol] + Phosphate [cytosol]
   Genes: (WP_036802969.1 and WP_053165390.1 and WP_074511666.1) or (WP_036805155.1 and WP_074509042.1 and WP_074509240.1)

38. L-glutamate transport via ABC system (GLUabc), EC 3.6.3.21
   ATP [cytosol] + H2O [cytosol] + L-Glutamate [extracellular space] => ADP [cytosol] + L-Glutamate [cytosol] + H+ [cytosol] + Phosphate [cytosol]
   Genes: WP_074509241.1 and WP_074511145.1

39. L glutamate transport via proton symport  reversible (GLUt2r)
   L-Glutamate [extracellular space] + H+ [extracellular space] <=> L-Glutamate [cytosol] + H+ [cytosol]
   Genes: WP_074508696.1 or WP_074509627.1

40. Na+/glutamate symport (GLUt4)
   L-Glutamate [extracellular space] + Sodium [extracellular space] => L-Glutamate [cytosol] + Sodium [cytosol]
   Genes: WP_074508696.1

41. Glycine betaine transport via ABC system (GLYBabc)
   ATP [cytosol] + H2O [cytosol] + Glycine betaine [extracellular space] => ADP [cytosol] + Glycine betaine [cytosol] + H+ [cytosol] + Phosphate [cytosol]
   Genes: (WP_051413819.1 and WP_074510112.1) or (WP_051413819.1 and WP_074509300.1 and WP_074509301.1)

42. Glycine betaine transport via proton symport, reversible (GLYBt2r)
   Glycine betaine [extracellular space] + H+ [extracellular space] <=> Glycine betaine [cytosol] + H+ [cytosol]
   Genes: WP_074509244.1 or WP_074510155.1

43. Sn-Glycerol 3-phosphate transport via ABC system (GLYC3Pabc), EC 3.6.3.20
   ATP [cytosol] + H2O [cytosol] + Glycerol 3-phosphate [extracellular space] => ADP [cytosol] + Glycerol 3-phosphate [cytosol] + H+ [cytosol] + Phosphate [cytosol]
   Genes: WP_053165001.1 and WP_053166851.1 and WP_074510372.1

44. Hexanesulfonate transport via ABC system (HEXSabc)
   ATP [cytosol] + H2O [cytosol] + Hexanesulfonate [extracellular space] => ADP [cytosol] + H+ [cytosol] + Phosphate [cytosol] + Hexanesulfonate [cytosol]

45. Mercury transport (HGt)
   Hg2+ [extracellular space] <=> Hg2+ [cytosol]
   Genes: WP_036803114.1

46. Ydroxyphenylacetate transport in via proton symporter (HPACt2r)
   H+ [extracellular space] + 4-Hydroxyphenylacetate [extracellular space] <=> H+ [cytosol] + 4-Hydroxyphenylacetate [cytosol]
   Genes: WP_074510173.1

47. Indoleacetaldehyde transport  extracellular (ID3ACALDt)
   Indole 3 acetaldehyde [cytosol] <=> Indole 3 acetaldehyde [extracellular space]

48. L isoleucine reversible transport via proton symport (ILEt2r)
   H+ [extracellular space] + L-Isoleucine [extracellular space] <=> H+ [cytosol] + L-Isoleucine [cytosol]
   Genes: WP_074511074.1 or WP_074511831.1

49. Inosine transport in via proton symport (INSt2)
   H+ [extracellular space] + Inosine [extracellular space] => H+ [cytosol] + Inosine [cytosol]
   Genes: WP_074508861.1

50. Inositol transport in via proton symport (INSTt2)
   H+ [extracellular space] + Myo-Inositol [extracellular space] <=> H+ [cytosol] + Myo-Inositol [cytosol]

51. Potassium transport via uniport (facilitated diffusion) (Kt1)
   Potassium [extracellular space] => Potassium [cytosol]
   Genes: WP_074510031.1

52. L leucine reversible transport via proton symport (LEUt2r)
   H+ [extracellular space] + L-Leucine [extracellular space] <=> H+ [cytosol] + L-Leucine [cytosol]
   Genes: WP_074511074.1 or WP_074511831.1

53. D malate transport in via proton symport (MAL_Dt2)
   H+ [extracellular space] + D-Malate [extracellular space] => H+ [cytosol] + D-Malate [cytosol]

54. Malate HNa lactate antiporter (MALt10)
   L-Lactate [cytosol] + Sodium [cytosol] + 2 H+ [extracellular space] + L-Malate [extracellular space] => 2 H+ [cytosol] + L-Malate [cytosol] + L-Lactate [extracellular space] + Sodium [extracellular space]
   Genes: WP_074509665.1

55. L malate reversible transport via proton symport (MALt2r)
   H+ [extracellular space] + L-Malate [extracellular space] <=> H+ [cytosol] + L-Malate [cytosol]
   Genes: WP_074509033.1 or WP_074509145.1

56. Maltose transport via ABC system (MALTabc), EC 3.6.3.19
   ATP [cytosol] + H2O [cytosol] + Maltose [extracellular space] => ADP [cytosol] + H+ [cytosol] + Maltose [cytosol] + Phosphate [cytosol]
   Genes: (WP_036802051.1 and WP_053166229.1 and WP_074509128.1) or (WP_036808067.1 and WP_074509808.1 and WP_074509986.1)

57. MALTHPabc
   ATP [cytosol] + H2O [cytosol] + Maltoheptaose [extracellular space] => ADP [cytosol] + H+ [cytosol] + Maltoheptaose [cytosol] + Phosphate [cytosol]
   Genes: WP_036808067.1 and WP_074509808.1 and WP_074509986.1

58. MAN1P transport inout via proton symport (MAN1Pt6)
   H+ [extracellular space] + D-Mannose 1-phosphate [extracellular space] <=> H+ [cytosol] + D-Mannose 1-phosphate [cytosol]

59. MAN6P transport inout via proton symport (MAN6Pt6)
   H+ [extracellular space] + D-Mannose 6-phosphate [extracellular space] <=> H+ [cytosol] + D-Mannose 6-phosphate [cytosol]

60. L-methionine transport via ABC system (METabc)
   ATP [cytosol] + H2O [cytosol] + L-Methionine [extracellular space] => ADP [cytosol] + H+ [cytosol] + L-Methionine [cytosol] + Phosphate [cytosol]
   Genes: (WP_036805632.1 and WP_074508651.1 and WP_074508652.1) or (WP_074509073.1 and WP_074509074.1 and WP_074509075.1) or (WP_074510160.1 and WP_074510161.1 and WP_074510162.1)

61. L methionine S oxide transport via ABC system (METSabc)
   ATP [cytosol] + H2O [cytosol] + L Methionine S oxide [extracellular space] => ADP [cytosol] + H+ [cytosol] + Phosphate [cytosol] + L Methionine S oxide [cytosol]
   Genes: (WP_074509073.1 and WP_074509074.1 and WP_074509075.1) or (WP_074510160.1 and WP_074510161.1 and WP_074510162.1)

62. L methionine R oxide transport via ABC system (METSRabc)
   ATP [cytosol] + H2O [cytosol] + L methionine R oxide [extracellular space] => ADP [cytosol] + H+ [cytosol] + Phosphate [cytosol] + L methionine R oxide [cytosol]
   Genes: (WP_074509073.1 and WP_074509074.1 and WP_074509075.1) or (WP_074510160.1 and WP_074510161.1 and WP_074510162.1)

63. Magnesium transport in/out via permease (no H+) (MGt5)
   Magnesium [extracellular space] => Magnesium [cytosol]
   Genes: WP_036807298.1 or WP_074509251.1 or WP_074510927.1

64. Manganese transport via ABC system (MNabc), EC 3.6.3.35
   ATP [cytosol] + H2O [cytosol] + Mn2+ [extracellular space] => ADP [cytosol] + H+ [cytosol] + Mn2+ [cytosol] + Phosphate [cytosol]
   Genes: WP_074510559.1 or (WP_036809410.1 and WP_036809413.1)

65. Mannitol transport via PEP:Pyr PTS (MNLpts)
   Phosphoenolpyruvate [cytosol] + D-Mannitol [extracellular space] => D-Mannitol 1-phosphate [cytosol] + Pyruvate [cytosol]
   Genes: WP_036803641.1 and WP_036804699.1 and WP_074510393.1

66. Manganese transport in via proton symport (MNt2)
   H+ [extracellular space] + Mn2+ [extracellular space] => H+ [cytosol] + Mn2+ [cytosol]
   Genes: WP_074508966.1

67. Molybdate transport via ABC system (MOBDabc), EC 3.6.3.29
   ATP [cytosol] + H2O [cytosol] + Molybdate [extracellular space] => ADP [cytosol] + H+ [cytosol] + Molybdate [cytosol] + Phosphate [cytosol]

68. Sodium proton antiporter (H:NA is 2) (NAt3_2)
   Sodium [cytosol] + 2 H+ [extracellular space] => 2 H+ [cytosol] + Sodium [extracellular space]
   Genes: WP_074511483.1

69. Ammonia ireversible transport (periplasm) (NH4tpp_1)
   H+ [periplasm] + Ammonium [periplasm] => H+ [cytosol] + Ammonium [cytosol]
   Genes: WP_074509293.1

70. Octadecenoate transport via proton symport (OCDCEAt2pp)
   H+ [periplasm] + Octadecenoate (n-C18:1) [periplasm] => H+ [cytosol] + Octadecenoate (n-C18:1) [cytosol]

71. PACt2r
   H+ [extracellular space] + Phenylacetic acid [extracellular space] <=> H+ [cytosol] + Phenylacetic acid [cytosol]

72. Phosphate transport via ABC system (PIabc), EC 3.6.3.27
   ATP [cytosol] + H2O [cytosol] + Phosphate [extracellular space] => ADP [cytosol] + H+ [cytosol] + 2 Phosphate [cytosol]
   Genes: WP_074509141.1 or (WP_074510995.1 and WP_074510996.1 and WP_074510997.1 and WP_074510998.1)

73. Phosphate transport in/out via three Na+ symporter (PIt7)
   3 Sodium [extracellular space] + Phosphate [extracellular space] => 3 Sodium [cytosol] + Phosphate [cytosol]
   Genes: WP_074511012.1

74. L-proline transport via ABC system (PROabc)
   ATP [cytosol] + H2O [cytosol] + L-Proline [extracellular space] => ADP [cytosol] + H+ [cytosol] + Phosphate [cytosol] + L-Proline [cytosol]
   Genes: WP_051413819.1 and WP_074510112.1

75. Riboflavin transport in via proton symport (RIBFLVt2)
   H+ [extracellular space] + Riboflavin [extracellular space] => H+ [cytosol] + Riboflavin [cytosol]
   Genes: WP_036801850.1

76. Sulfate transport in via proton symport (SO4t2)
   H+ [extracellular space] + Sulfate [extracellular space] => H+ [cytosol] + Sulfate [cytosol]
   Genes: WP_074509316.1 or WP_074509366.1

77. Spermidine transport via ABC system (SPMDabc), EC 3.6.3.31
   ATP [cytosol] + H2O [cytosol] + Spermidine [extracellular space] => ADP [cytosol] + H+ [cytosol] + Phosphate [cytosol] + Spermidine [cytosol]
   Genes: WP_074510245.1 and WP_074510246.1 and WP_074510247.1 and WP_074510248.1

78. Sulfur diffusion (St)
   Sulfur [extracellular space] <=> Sulfur [cytosol]
   Genes: none (spontaneous)

79. Sucrose transport via PEP:Pyr PTS (SUCpts)
   Phosphoenolpyruvate [cytosol] + Sucrose [extracellular space] => Pyruvate [cytosol] + Sucrose 6-phosphate [cytosol]
   Genes: WP_036802222.1 and WP_036804699.1 and WP_074510393.1

80. Tartrate/succinate antiporter (TARTRt7)
   Succinate [cytosol] + L-tartrate [extracellular space] <=> L-tartrate [cytosol] + Succinate [extracellular space]
   Genes: WP_083335260.1

81. Taurine transport via ABC system (TAURabc), EC 3.6.3.36
   ATP [cytosol] + H2O [cytosol] + Taurine [extracellular space] => ADP [cytosol] + H+ [cytosol] + Phosphate [cytosol] + Taurine [cytosol]

82. Thymidine transport in via proton symport (THMDt2)
   H+ [extracellular space] + Thymidine [extracellular space] => H+ [cytosol] + Thymidine [cytosol]
   Genes: WP_074508813.1 or WP_074508861.1

83. Thymine transport inout via proton symport (THMt6)
   H+ [extracellular space] + Thymine [extracellular space] <=> H+ [cytosol] + Thymine [cytosol]

84. Trehalose  transport via ABC system (TREabc)
   ATP [cytosol] + H2O [cytosol] + Trehalose [extracellular space] => ADP [cytosol] + H+ [cytosol] + Phosphate [cytosol] + Trehalose [cytosol]
   Genes: WP_036808067.1 and WP_074509808.1 and WP_074509986.1

85. L tryptophan reversible transport via proton symport (TRPt2r)
   H+ [extracellular space] + L-Tryptophan [extracellular space] <=> H+ [cytosol] + L-Tryptophan [cytosol]
   Genes: WP_036807996.1

86. Uracil transport in via proton symport (URAt2)
   H+ [extracellular space] + Uracil [extracellular space] => H+ [cytosol] + Uracil [cytosol]
   Genes: WP_074509578.1

87. Urate permease (URATEt_1)
   H+ [extracellular space] + Urate [extracellular space] <=> H+ [cytosol] + Urate [cytosol]
   Genes: WP_074509186.1

88. L valine reversible transport via proton symport (VALt2r)
   H+ [extracellular space] + L-Valine [extracellular space] <=> H+ [cytosol] + L-Valine [cytosol]
   Genes: WP_074511074.1 or WP_074511831.1

89. Xanthine transport in via proton symport (XANt2)
   H+ [extracellular space] + Xanthine [extracellular space] => H+ [cytosol] + Xanthine [cytosol]
   Genes: WP_074509186.1 or WP_074509202.1

90. D-xylose transport via ABC system (XYLabc)
   ATP [cytosol] + H2O [cytosol] + D-Xylose [extracellular space] => ADP [cytosol] + H+ [cytosol] + Phosphate [cytosol] + D-Xylose [cytosol]
   Genes: (WP_036808067.1 and WP_074509808.1 and WP_074509986.1) or (WP_053166188.1 and WP_074509974.1 and WP_074509977.1)

91. D-xylose transport in via proton symport (XYLt2)
   H+ [extracellular space] + D-Xylose [extracellular space] => H+ [cytosol] + D-Xylose [cytosol]
   Genes: WP_074509910.1

92. Calcium transport inout via proton antiporter (CAt4)
   Calcium [cytosol] + H+ [extracellular space] <=> H+ [cytosol] + Calcium [extracellular space]
   Genes: WP_053165643.1

93. Citrate transport in via Ca complex (CITt14)
   Calcium [extracellular space] + Citrate [extracellular space] + H+ [extracellular space] => Calcium [cytosol] + Citrate [cytosol] + H+ [cytosol]
   Genes: WP_036809017.1

94. D-ribose transport via ABC system (RIBabc), EC 3.6.3.17
   ATP [cytosol] + H2O [cytosol] + D-Ribose [extracellular space] => ADP [cytosol] + H+ [cytosol] + Phosphate [cytosol] + D-Ribose [cytosol]
   Genes: (WP_036808067.1 and WP_074509808.1 and WP_074509986.1) or (WP_036801803.1 and WP_074508690.1 and WP_074508691.1 and WP_074508692.1)

95. D ribose transport out via ABC system (RIBabc1)
   ATP [cytosol] + H2O [cytosol] + D-Ribose [cytosol] => ADP [cytosol] + H+ [cytosol] + Phosphate [cytosol] + D-Ribose [extracellular space]
   Genes: WP_036801803.1 and WP_074508690.1 and WP_074508691.1 and WP_074508692.1

96. Zinc transport out via antiport (ZN2t4)
   Zinc [cytosol] + H+ [extracellular space] + Potassium [extracellular space] => H+ [cytosol] + Potassium [cytosol] + Zinc [extracellular space]
   Genes: WP_074510354.1

97. Zinc transport via ABC system (ZNabc), EC 3.6.3.5
   ATP [cytosol] + H2O [cytosol] + Zinc [extracellular space] => ADP [cytosol] + H+ [cytosol] + Phosphate [cytosol] + Zinc [cytosol]
   Genes: WP_074510559.1 or (WP_036809410.1 and WP_036809413.1)